A KEGG organism pathway
Organism: Neorickettsia helminthoeca (Prokaryotes > Bacteria > Alphaproteobacteria > Neorickettsia)
Projected from a reference pathway through KEGG orthologs, so not all of it need apply to this organism.
Only part of this genome's gene assignments is listed here.

Reactions
* L-Selenomethionine => Selenomethionyl-tRNA(Met). ATP + L-Selenomethionine + tRNA(Met) <=> AMP + Diphosphate + Selenomethionyl-tRNA(Met) (R04773, EC 6.1.1.10). Catalysed by methionyl-tRNA synthetase: metG (NHE_0848).
* Selenite => Hydrogen selenide. Hydrogen selenide + 3 NADP+ + 3 H2O <=> Selenite + 3 NADPH + 5 H+ (R03596, EC 1.8.1.9). Catalysed by thioredoxin reductase (NADPH): trxB (NHE_0537), NHE_0736.
* Methylselenic acid => Methaneselenol. 2 NADPH + 2 H+ + Methylselenic acid <=> 2 NADP+ + 2 H2O + Methaneselenol (R09372, EC 1.8.1.9). Catalysed by thioredoxin reductase (NADPH): trxB, NHE_0736.

The pathway described above: Selenocompound metabolism - Neorickettsia helminthoeca
KEGG pathway nhm00450
Class: Metabolism > Metabolism of other amino acids
